Organism: Paenibacillus baekrokdamisoli. Proteins placed by automatic annotation (unreviewed entries).

Sub-pathway: L-threonine from L-aspartate
Step 1 of 5: aspartate kinase (EC 2.7.2.4). Genes: lysC (Back11_24710, A0A3G9IRU3), Back11_21600 (A0A3G9IXC8)
  L-aspartate + ATP = 4-phospho-L-aspartate + ADP [RHEA:23776]
Step 2 of 5: aspartate-semialdehyde dehydrogenase (EC 1.2.1.11). Genes: asd (Back11_21610, A0A3G9IR06)
  L-aspartate 4-semialdehyde + phosphate + NADP(+) = 4-phospho-L-aspartate + NADPH + H(+) [RHEA:24284]
Step 3 of 5: homoserine dehydrogenase (EC 1.1.1.3). Genes: thrA (Back11_01120, A0A3G9IIG6), hom (Back11_06130, A0A3G9J682)
  L-homoserine + NADP(+) = L-aspartate 4-semialdehyde + NADPH + H(+) [RHEA:15761]
Step 4 of 5: homoserine kinase (EC 2.7.1.39). Genes: thrB (Back11_06150, A0A3G9IK40)
  L-homoserine + ATP = O-phospho-L-homoserine + ADP + H(+) [RHEA:13985]

Pathway: L-threonine biosynthesis (amino-acid biosynthesis) in Paenibacillus baekrokdamisoli.
